# RNA polymerase - Pedobacter sp. KBS0701
KEGG pathway pek03020
Organism: Pedobacter sp. KBS0701 (Prokaryotes > Bacteria > Bacteroidota > Pedobacter)
Genes are placed on KEGG's reference pathway by orthology. The organism may not use every step.
Class: Genetic Information Processing > Transcription

[Genes]
- rpoB (FFJ24_002465): DNA-directed RNA polymerase subunit beta [K03043; EC 2.7.7.6]
- rpoC (FFJ24_002470): DNA-directed RNA polymerase subunit beta' [K03046; EC 2.7.7.6]
- FFJ24_017420: DNA-directed RNA polymerase subunit alpha [K03040; EC 2.7.7.6]
